Organism: Corticimicrobacter populi. Proteins placed by automatic annotation (unreviewed entries).

Sub-pathway: biotin from 7,8-diaminononanoate
Step 2 of 2: biotin synthase (EC 2.8.1.6). Genes: bioB (DD235_01770, A0A2V1K1C0)
  (4R,5S)-dethiobiotin + (sulfur carrier)-SH + 2 reduced [2Fe-2S]-[ferredoxin] + 2 S-adenosyl-L-methionine = (sulfur carrier)-H + biotin + 2 5'-deoxyadenosine + 2 L-methionine + 2 oxidized [2Fe-2S]-[ferredoxin] [RHEA:22060]

Not placed at a step:
Member: malonyl-[acyl-carrier protein] O-methyltransferase (EC 2.1.1.197). Genes: bioC (DD235_05780, A0A2V1K4Q1)
  malonyl-[ACP] + S-adenosyl-L-methionine = malonyl-[ACP] methyl ester + S-adenosyl-L-homocysteine [RHEA:17105]

Pathway: biotin biosynthesis (cofactor biosynthesis) in Corticimicrobacter populi.
